Organism: Daucus carota
Source: PlantRegMap
Method: promoter scan with the factor's binding motif, no further support

Genes with the motif in their promoter (433):
DCAR_000337, DCAR_000683, DCAR_000730, DCAR_000891, DCAR_000977, DCAR_001155, DCAR_001185, DCAR_001188, DCAR_001280, DCAR_001471, DCAR_001700, DCAR_001796, DCAR_001821, DCAR_001836, DCAR_001932, DCAR_002007, DCAR_002098, DCAR_002119, DCAR_002144, DCAR_002299, DCAR_002303, DCAR_002329, DCAR_002409, DCAR_002607, DCAR_002712,
DCAR_002782, DCAR_002847, DCAR_002879, DCAR_002904, DCAR_002924, DCAR_002932, DCAR_002968, DCAR_002984, DCAR_003015, DCAR_003128, DCAR_003145, DCAR_003196, DCAR_003262, DCAR_003307, DCAR_003332, DCAR_003392, DCAR_003461, DCAR_003521, DCAR_003620, DCAR_003666, DCAR_003839, DCAR_003931, DCAR_004102, DCAR_004183, DCAR_004210,
DCAR_004222, DCAR_004610, DCAR_004685, DCAR_004700, DCAR_004720, DCAR_004736, DCAR_004752, DCAR_004778, DCAR_004906, DCAR_005029, DCAR_005045, DCAR_005061, DCAR_005075, DCAR_005158, DCAR_005259, DCAR_005333, DCAR_005405, DCAR_005462, DCAR_005519, DCAR_005549, DCAR_005603, DCAR_005692, DCAR_005713, DCAR_005748, DCAR_005827,
DCAR_005953, DCAR_005998, DCAR_006149, DCAR_006206, DCAR_006514, DCAR_006735, DCAR_006753, DCAR_006830, DCAR_006891, DCAR_007000, DCAR_007293, DCAR_007300, DCAR_007323, DCAR_007383, DCAR_007416, DCAR_007485, DCAR_007782, DCAR_007939, DCAR_007953, DCAR_008020, DCAR_008060, DCAR_008072, DCAR_008073, DCAR_008118, DCAR_008173,
DCAR_008224, DCAR_008238, DCAR_008251, DCAR_008404, DCAR_008460, DCAR_008590, DCAR_008592, DCAR_008786, DCAR_008947, DCAR_008966, DCAR_008970, DCAR_008988, DCAR_009032, DCAR_009068, DCAR_009134, DCAR_009171, DCAR_009207, DCAR_009209, DCAR_009232, DCAR_009254, DCAR_009281, DCAR_009356, DCAR_009412, DCAR_009458, DCAR_009479,
DCAR_009556, DCAR_009557, DCAR_009618, DCAR_009654, DCAR_009837, DCAR_009916, DCAR_010014, DCAR_010057, DCAR_010137, DCAR_010154, DCAR_010188, DCAR_010660, DCAR_010743, DCAR_010759, DCAR_010771, DCAR_010851, DCAR_010964, DCAR_011038, DCAR_011040, DCAR_011065, DCAR_011412, DCAR_011594, DCAR_011667, DCAR_011791, DCAR_011795,
DCAR_011853, DCAR_011858, DCAR_011859, DCAR_012097, DCAR_012227, DCAR_012231, DCAR_012281, DCAR_012319, DCAR_012456, DCAR_012487, DCAR_012498, DCAR_012505, DCAR_012542, DCAR_012621, DCAR_012632, DCAR_012695, DCAR_012751, DCAR_012815, DCAR_012862, DCAR_013007, DCAR_013081, DCAR_013153, DCAR_013413, DCAR_013414, DCAR_013607,
DCAR_013620, DCAR_013621, DCAR_013815, DCAR_013873, DCAR_014213, DCAR_014240, DCAR_014271, DCAR_014469, DCAR_014576, DCAR_014682, DCAR_014719, DCAR_014840, DCAR_014848, DCAR_014893, DCAR_014920, DCAR_014945, DCAR_014971, DCAR_015002, DCAR_015013, DCAR_015016, DCAR_015074, DCAR_015121, DCAR_015205, DCAR_015362, DCAR_015426,
DCAR_015459, DCAR_015587, DCAR_015659, DCAR_015680, DCAR_015708, DCAR_015711, DCAR_015813, DCAR_015908, DCAR_015923, DCAR_016013, DCAR_016070, DCAR_016076, DCAR_016088, DCAR_016119, DCAR_016299, DCAR_016894, DCAR_017007, DCAR_017046, DCAR_017407, DCAR_017439, DCAR_017484, DCAR_017611, DCAR_017614, DCAR_017658, DCAR_017659,
DCAR_017682, DCAR_017732, DCAR_017779, DCAR_017814, DCAR_017820, DCAR_017945, DCAR_018079, DCAR_018269, DCAR_018311, DCAR_018398, DCAR_018407, DCAR_018706, DCAR_018721, DCAR_018889, DCAR_018890, DCAR_018891, DCAR_018907, DCAR_018929, DCAR_018949, DCAR_018975, DCAR_018988, DCAR_019305, DCAR_019369, DCAR_019460, DCAR_019483,
DCAR_019558, DCAR_019617, DCAR_019675, DCAR_020082, DCAR_020141, DCAR_020185, DCAR_020342, DCAR_020354, DCAR_020455, DCAR_021051, DCAR_021077, DCAR_021078, DCAR_021271, DCAR_021522, DCAR_021598, DCAR_021742, DCAR_021745, DCAR_021784, DCAR_021964, DCAR_021971, DCAR_022015, DCAR_022054, DCAR_022067, DCAR_022369, DCAR_022440,
DCAR_022461, DCAR_022474, DCAR_022493, DCAR_022539, DCAR_022616, DCAR_022943, DCAR_022987, DCAR_023004, DCAR_023080, DCAR_023160, DCAR_023171, DCAR_023217, DCAR_023419, DCAR_023550, DCAR_023579, DCAR_023613, DCAR_023630, DCAR_023631, DCAR_023822, DCAR_023953, DCAR_024036, DCAR_024037, DCAR_024091, DCAR_024147, DCAR_024189,
DCAR_024293, DCAR_024322, DCAR_024345, DCAR_024399, DCAR_024415, DCAR_024540, DCAR_024607, DCAR_024777, DCAR_024880, DCAR_024909, DCAR_024948, DCAR_025147, DCAR_025227, DCAR_025294, DCAR_025305, DCAR_025398, DCAR_025587, DCAR_025630, DCAR_025632, DCAR_025638, DCAR_025641, DCAR_025695, DCAR_025749, DCAR_025906, DCAR_026054,
DCAR_026068, DCAR_026122, DCAR_026153, DCAR_026275, DCAR_026529, DCAR_026625, DCAR_026760, DCAR_026809, DCAR_026853, DCAR_027100, DCAR_027110, DCAR_027131, DCAR_027250, DCAR_027314, DCAR_027369, DCAR_027591, DCAR_027605, DCAR_027611, DCAR_027677, DCAR_027805, DCAR_027825, DCAR_027870, DCAR_027879, DCAR_027908, DCAR_027929,
DCAR_027955, DCAR_027965, DCAR_028021, DCAR_028295, DCAR_028370, DCAR_028409, DCAR_028466, DCAR_028495, DCAR_028580, DCAR_028581, DCAR_028675, DCAR_028696, DCAR_028700, DCAR_028753, DCAR_028797, DCAR_028851, DCAR_028918, DCAR_028965, DCAR_029131, DCAR_029149, DCAR_029164, DCAR_029212, DCAR_029268, DCAR_029285, DCAR_029471,
DCAR_029513, DCAR_029522, DCAR_029625, DCAR_029684, DCAR_029700, DCAR_029737, DCAR_029758, DCAR_029809, DCAR_029837, DCAR_029859, DCAR_029917, DCAR_029938, DCAR_030064, DCAR_030070, DCAR_030114, DCAR_030200, DCAR_030213, DCAR_030218, DCAR_030303, DCAR_030313, DCAR_030382, DCAR_030467, DCAR_030475, DCAR_030724, DCAR_030842,
DCAR_030880, DCAR_030882, DCAR_030903, DCAR_030911, DCAR_030941, DCAR_030954, DCAR_030981, DCAR_031072, DCAR_031080, DCAR_031184, DCAR_031394, DCAR_031474, DCAR_031480, DCAR_031490, DCAR_031500, DCAR_031508, DCAR_031567, DCAR_031741, DCAR_031795, DCAR_031802, DCAR_031829, DCAR_031883, DCAR_031884, DCAR_031907, DCAR_031984,
DCAR_032165, DCAR_032338, DCAR_032352, DCAR_032354, DCAR_032491, DCAR_032513, DCAR_032514, DCAR_032515

Regulon: DCAR_019421 targets
